Organism: Acinetobacter amyesii. Proteins placed by automatic annotation (unreviewed entries).

Member: long-chain-acyl-CoA dehydrogenase (EC 1.3.8.8); medium-chain acyl-CoA dehydrogenase (EC 1.3.8.7). Genes: B1202_08940 (A0A1T1GYB5)
  a long-chain 2,3-saturated fatty acyl-CoA + oxidized [electron-transfer flavoprotein] + H(+) = a long-chain (2E)-enoyl-CoA + reduced [electron-transfer flavoprotein] [RHEA:17721]
  a medium-chain 2,3-saturated fatty acyl-CoA + oxidized [electron-transfer flavoprotein] + H(+) = a medium-chain (2E)-enoyl-CoA + reduced [electron-transfer flavoprotein] [RHEA:14477]
Member: acetyl-CoA C-acyltransferase (EC 2.3.1.16). Genes: fadA (B1202_10120, A0A1T1GW10)
  an acyl-CoA + acetyl-CoA = a 3-oxoacyl-CoA + CoA [RHEA:21564]
Member: 3-hydroxyacyl-CoA dehydrogenase (EC 1.1.1.35). Genes: B1202_11315 (A0A1T1GUM9), B1202_10115 (A0A1T1GWI9), B1202_08345 (A0A1T1H1Q8)
  a (3S)-3-hydroxyacyl-CoA + NAD(+) = a 3-oxoacyl-CoA + NADH + H(+) [RHEA:22432]

Pathway: fatty acid beta-oxidation (lipid metabolism) in Acinetobacter amyesii.
